Organism: Caldicellulosiruptor kronotskyensis 2002. Proteins placed by automatic annotation (unreviewed entries).

Member: D-alanine--D-alanine ligase (EC 6.3.2.4). Genes: ddl (Calkro_0619, E4SEM6)
  2 D-alanine + ATP = D-alanyl-D-alanine + ADP + phosphate + H(+) [RHEA:11224]
Member: UDP-N-acetylmuramate dehydrogenase (EC 1.3.1.98). Genes: murB (Calkro_2301, E4SHA1)
  UDP-N-acetyl-alpha-D-muramate + NADP(+) = UDP-N-acetyl-3-O-(1-carboxyvinyl)-alpha-D-glucosamine + NADPH + H(+) [RHEA:12248]
Member: glutamate racemase (EC 5.1.1.3). Genes: murI (Calkro_0620, E4SEM7)
  L-glutamate = D-glutamate [RHEA:12813]
Member: UDP-N-acetylmuramoyl-L-alanine--D-glutamate ligase (EC 6.3.2.9). Genes: murD (Calkro_1875, E4SG46)
  UDP-N-acetyl-alpha-D-muramoyl-L-alanine + D-glutamate + ATP = UDP-N-acetyl-alpha-D-muramoyl-L-alanyl-D-glutamate + ADP + phosphate + H(+) [RHEA:16429]
Member: UDP-N-acetylglucosamine 1-carboxyvinyltransferase (EC 2.5.1.7). Genes: murA (Calkro_1872, E4SG43), murA (Calkro_1996, E4SGG5), murA (Calkro_2371, E4SHG7)
  phosphoenolpyruvate + UDP-N-acetyl-alpha-D-glucosamine = UDP-N-acetyl-3-O-(1-carboxyvinyl)-alpha-D-glucosamine + phosphate [RHEA:18681]
Member: UDP-N-acetylmuramate--L-alanine ligase (EC 6.3.2.8). Genes: murC (Calkro_0319, E4SDN1)
  UDP-N-acetyl-alpha-D-muramate + L-alanine + ATP = UDP-N-acetyl-alpha-D-muramoyl-L-alanine + ADP + phosphate + H(+) [RHEA:23372]
Member: UDP-N-acetylmuramoyl-L-alanyl-D-glutamate--2,6-diaminopimelate ligase (EC 6.3.2.13). Genes: murE (Calkro_1878, E4SG49)
  UDP-N-acetyl-alpha-D-muramoyl-L-alanyl-D-glutamate + meso-2,6-diaminopimelate + ATP = UDP-N-acetyl-alpha-D-muramoyl-L-alanyl-gamma-D-glutamyl-meso-2,6-diaminopimelate + ADP + phosphate + H(+) [RHEA:23676]
Member: peptidoglycan glycosyltransferase (EC 2.4.99.28). Genes: rodA (Calkro_1393, E4SBX6), Calkro_2481 (E4SHR7)
  [GlcNAc-(1->4)-Mur2Ac(oyl-L-Ala-gamma-D-Glu-L-Lys-D-Ala-D-Ala)](n)-di-trans,octa-cis-undecaprenyl diphosphate + beta-D-GlcNAc-(1->4)-Mur2Ac(oyl-L-Ala-gamma-D-Glu-L-Lys-D-Ala-D-Ala)-di-trans,octa-cis-undecaprenyl diphosphate = [GlcNAc-(1->4)-Mur2Ac(oyl-L-Ala-gamma-D-Glu-L-Lys-D-Ala-D-Ala)](n+1)-di-trans,octa-cis-undecaprenyl diphosphate + di-trans,octa-cis-undecaprenyl diphosphate + H(+) [RHEA:23708]
Member: UDP-N-acetylmuramoyl-tripeptide--D-alanyl-D-alanine ligase (EC 6.3.2.10). Genes: murF (Calkro_1877, E4SG48)
  D-alanyl-D-alanine + UDP-N-acetyl-alpha-D-muramoyl-L-alanyl-gamma-D-glutamyl-meso-2,6-diaminopimelate + ATP = UDP-N-acetyl-alpha-D-muramoyl-L-alanyl-gamma-D-glutamyl-meso-2,6-diaminopimeloyl-D-alanyl-D-alanine + ADP + phosphate + H(+) [RHEA:28374]
Member: phospho-N-acetylmuramoyl-pentapeptide-transferase (EC 2.7.8.13). Genes: mraY (Calkro_1876, E4SG47)
  UDP-N-acetyl-alpha-D-muramoyl-L-alanyl-gamma-D-glutamyl-meso-2,6-diaminopimeloyl-D-alanyl-D-alanine + di-trans,octa-cis-undecaprenyl phosphate = di-trans,octa-cis-undecaprenyl diphospho-N-acetyl-alpha-D-muramoyl-L-alanyl-D-glutamyl-meso-2,6-diaminopimeloyl-D-alanyl-D-alanine + UMP [RHEA:28386]
Member: undecaprenyldiphospho-muramoylpentapeptide beta-N-acetylglucosaminyltransferase (EC 2.4.1.227). Genes: murG (Calkro_1873, E4SG44)
  di-trans,octa-cis-undecaprenyl diphospho-N-acetyl-alpha-D-muramoyl-L-alanyl-D-glutamyl-meso-2,6-diaminopimeloyl-D-alanyl-D-alanine + UDP-N-acetyl-alpha-D-glucosamine = di-trans,octa-cis-undecaprenyl diphospho-[N-acetyl-alpha-D-glucosaminyl-(1->4)]-N-acetyl-alpha-D-muramoyl-L-alanyl-D-glutamyl-meso-2,6-diaminopimeloyl-D-alanyl-D-alanine + UDP + H(+) [RHEA:31227]
Member: lipid II isoglutaminyl synthase (glutamine-hydrolyzing) (EC 6.3.5.13); glutaminase (EC 3.5.1.2). Genes: gatD (Calkro_0929, E4SDQ0)
  beta-D-GlcNAc-(1->4)-Mur2Ac(oyl-L-Ala-gamma-D-Glu-L-Lys-D-Ala-D-Ala)-di-trans,octa-cis-undecaprenyl diphosphate + L-glutamine + ATP + H2O = beta-D-GlcNAc-(1->4)-Mur2Ac(oyl-L-Ala-D-isoglutaminyl-L-Lys-D-Ala-D-Ala)-di-trans,octa-cis-undecaprenyl diphosphate + L-glutamate + ADP + phosphate + H(+) [RHEA:57928]
  L-glutamine + H2O = L-glutamate + NH4(+) [RHEA:15889]
Member: lipid II isoglutaminyl synthase (glutamine-hydrolyzing) (EC 6.3.5.13). Genes: murT (Calkro_0928, E4SDP9)
  beta-D-GlcNAc-(1->4)-Mur2Ac(oyl-L-Ala-gamma-D-Glu-L-Lys-D-Ala-D-Ala)-di-trans,octa-cis-undecaprenyl diphosphate + L-glutamine + ATP + H2O = beta-D-GlcNAc-(1->4)-Mur2Ac(oyl-L-Ala-D-isoglutaminyl-L-Lys-D-Ala-D-Ala)-di-trans,octa-cis-undecaprenyl diphosphate + L-glutamate + ADP + phosphate + H(+) [RHEA:57928]
  beta-D-GlcNAc-(1->4)-Mur2Ac(oyl-L-Ala-gamma-D-Glu-L-Lys-D-Ala-D-Ala)-di-trans,octa-cis-undecaprenyl diphosphate + ATP = beta-D-GlcNAc-(1->4)-Mur2Ac(oyl-L-Ala-gamma-D-O-P-Glu-L-Lys-D-Ala-D-Ala)-di-trans,octa-cis-undecaprenyl diphosphate + ADP [RHEA:59488]
  beta-D-GlcNAc-(1->4)-Mur2Ac(oyl-L-Ala-gamma-D-O-P-Glu-L-Lys-D-Ala-D-Ala)-di-trans,octa-cis-undecaprenyl diphosphate + NH4(+) = beta-D-GlcNAc-(1->4)-Mur2Ac(oyl-L-Ala-D-isoglutaminyl-L-Lys-D-Ala-D-Ala)-di-trans,octa-cis-undecaprenyl diphosphate + phosphate + H(+) [RHEA:57932]
Other members. Genes: murJ (Calkro_1240, E4SBH8), Calkro_1421 (E4SC42), Calkro_1445 (E4SC66), Calkro_1155 (E4SD00), Calkro_0715 (E4SEW9), murJ (Calkro_1769, E4SFU3)

Pathway: peptidoglycan biosynthesis (cell wall biogenesis) in Caldicellulosiruptor kronotskyensis 2002.
